# Nucleotide metabolism > purines

Organism: Trifolium pratense
Source: MapMan bin assignment (PLAZA 5.0)

Nucleotide metabolism > purines > ribonucleotide (RN) anabolism (20):
TPR.G10778, TPR.G1398, TPR.G14992, TPR.G16206, TPR.G17170, TPR.G18022, TPR.G22009, TPR.G24522, TPR.G25489, TPR.G26626, TPR.G28165, TPR.G30120, TPR.G31811, TPR.G32217, TPR.G33936, TPR.G37349, TPR.G3862, TPR.G5252, TPR.G6549, TPR.G8049

Nucleotide metabolism > purines > GMP biosynthesis (8):
- TPR.G12833
- TPR.G14311
- TPR.G29556
- TPR.G37091
- TPR.G3806
- TPR.G39920
- TPR.G5871
- TPR.G7643

Nucleotide metabolism > purines > salvage pathway (7):
- TPR.G25928
- TPR.G3112
- TPR.G17053
- TPR.G793
- TPR.G33680
- TPR.G35225
- TPR.G37614

Nucleotide metabolism > purines > phosphotransfers (9):
TPR.G21413, TPR.G28919, TPR.G38326, TPR.G3695, TPR.G30310, TPR.G36935, TPR.G22801, TPR.G31920, TPR.G10955

Nucleotide metabolism > purines > catabolism (14):
TPR.G11150, TPR.G11156, TPR.G12478, TPR.G12724, TPR.G135, TPR.G1760, TPR.G19796, TPR.G20153, TPR.G22656, TPR.G25747, TPR.G27197, TPR.G36745, TPR.G6821, TPR.G9770

Nucleotide metabolism > purines > extracellular ATP (18):
TPR.G39223 TPR.G16122 TPR.G18031 TPR.G14968 TPR.G20653 TPR.G21674 TPR.G18068 TPR.G36835 TPR.G24217 TPR.G26064 TPR.G14947 TPR.G26161 TPR.G36590 TPR.G21664 TPR.G36809 TPR.G26042 TPR.G36800 TPR.G14952

Identifier: 6.1
Parent bin: Nucleotide metabolism
Child terms with annotated genes: Nucleotide metabolism > purines > ribonucleotide (RN) anabolism (20); Nucleotide metabolism > purines > GMP biosynthesis (8); Nucleotide metabolism > purines > salvage pathway (7); Nucleotide metabolism > purines > phosphotransfers (9); Nucleotide metabolism > purines > catabolism (14); Nucleotide metabolism > purines > extracellular ATP (18)
